A KEGG organism pathway
Organism: Staphylococcus arlettae (Prokaryotes > Bacteria > Bacilli > Staphylococcus)
The steps and any description are KEGG's general ones. This genome's genes are matched to them by orthology.

[Reaction sequence 1]
(1) Acetyl-CoA <=> Acetyl phosphate. Acetyl-CoA + Orthophosphate <=> CoA + Acetyl phosphate (R00230, EC 2.3.1.8). Catalysed by phosphate acetyltransferase: pta (SAP2_21770).
(2) Acetyl phosphate <=> Acetate. ATP + Acetate <=> ADP + Acetyl phosphate (R00315, EC 2.7.2.1). Catalysed by acetate kinase: ackA (SAP2_11310).

[Further reactions]
  L-Glutamate => 2-Oxoglutarate. L-Glutamate + NAD+ + H2O <=> 2-Oxoglutarate + Ammonia + NADH + H+ (R00243, EC 1.4.1.2). Catalysed by glutamate dehydrogenase: SAP2_18550, SAP2_24390.
  Taurine => 5-L-Glutamyl-taurine. (5-L-Glutamyl)-peptide + Taurine <=> Peptide + 5-L-Glutamyl-taurine (R01687, EC 2.3.2.2). Catalysed by gamma-glutamyltranspeptidase / glutathione hydrolase: SAP2_04690.
  L-Alanine <=> Pyruvate. L-Alanine + NAD+ + H2O <=> Pyruvate + Ammonia + NADH + H+ (R00396, EC 1.4.1.1). Catalysed by alanine dehydrogenase: ald2 (SAP2_11340).

This pathway is Taurine and hypotaurine metabolism - Staphylococcus arlettae.
KEGG pathway sarl00430
Class: Metabolism > Metabolism of other amino acids

[Modules complete in this genome]
  Phosphate acetyltransferase-acetate kinase pathway, acetyl-CoA => acetate (M00579)
